# TRAPPC12
Organism: Homo sapiens
Evidence: text mining, prediction, high-throughput screens or automatic expansion of pathway diagrams; not curated as such by hand
Identifier: Q8WVT3
Protein name: Trafficking protein particle complex subunit 12

Text-mined or predicted regulation:
Transcription factors without a cited paper, each regulates transcription of TRAPPC12: CEBPA, CTCF, EGR1, ETS1, FOXA1, HNF4A, MITF, RUNX1, STAT1, TFAP2C [PAZAR, DoRothEA confidence D]; MBD1, ZHX2 [ReMap, DoRothEA confidence D]